MapMan bin: Cell wall organisation > sporopollenin > biosynthesis > fatty acyl-CoA reductase (MS2)
Species: Petunia axillaris
Database: MapMan bin assignment (PLAZA 5.0)
Identifier: 21.8.1.4
Parent bin: Cell wall organisation > sporopollenin > biosynthesis

Genes assigned to this bin (1):
- Peaxi162Scf00463g00320
